Carbohydrate metabolism > oligosaccharide metabolism > raffinose synthase
Manihot esculenta, MapMan bin assignment (MapMan store resource 540)

Identifier: 3.4.3
Parent bin: Carbohydrate metabolism > oligosaccharide metabolism

Genes assigned to this bin (3):
- manes.14g062500
- LOC110605381 (probable galactinol--sucrose galactosyltransferase 5)
- LOC110617113 (galactinol--sucrose galactosyltransferase)
